Pathway: Leishmaniasis - Nomascus leucogenys (northern white-cheeked gibbon)
KEGG pathway nle05140
Organism: Nomascus leucogenys (northern white-cheeked gibbon) (Eukaryotes > Animals > Mammals > Primates)
Derived from the reference map by orthology, which does not show that the pathway is active here.
Class: Human Diseases > Infectious disease: parasitic

## Interactions and regulation (reference wiring, genes placed by orthology)
  TLR4/TLR2 activates MYD88.
  TLR4/TLR2 indirectly activates NOS2.
  MYD88 activates IRAK1/IRAK4.
  IRAK1/IRAK4 activates TRAF6.
  TRAF6 activates the complex of TAB1/TAB2 + MAP3K7.
  The complex of TAB1/TAB2 + MAP3K7 indirectly phosphorylates NFKBIB/NFKBIA.
  NFKBIB/NFKBIA dissociates from NFKB1/RELA.
  NFKB1/RELA induces expression of IL1A, IL1B, IL12A/100579267 [IL12B]/115837257 [IL12B] and TNF.
  NOS2 activates Nitric oxide.
  IL4 indirectly inhibits NOS2.
  IL10 indirectly inhibits NOS2.
  C3 binds CR1.
  CR1 indirectly activates PTGS2.
  PTGS2 activates Prostaglandin E2.
  C3 binds ITGAM/ITGB2.
  ITGAM/ITGB2 indirectly activates PTGS2.
  TGFB1/TGFB2/TGFB3 indirectly inhibits NOS2.
  100592223 [IGH] binds FCGR1A/FCGR2A/101176357 [FCGR3].
  FCGR1A/FCGR2A/101176357 [FCGR3] indirectly activates MAPK11/MAPK13/MAPK14 and PTGS2.
  MAPK11/MAPK13/MAPK14 induces expression of NOS2 and IL12A/100579267 [IL12B]/115837257 [IL12B].
  EEF1A1 group (EEF1A1, EEF1A2, 100586670 [EEF1A], 105740746 [EEF1A]) activates PTPN6.
  PTPN6 inhibits MAPK3/MAPK1 and JAK1/JAK2 by dephosphorylation.
  MAPK3/MAPK1 activates ELK1 and JUN by phosphorylation.
  ELK1 induces expression of FOS.
  JAK1/JAK2 activates STAT1 by phosphorylation.
  STAT1 induces expression of NOS2, IL12A/100579267 [IL12B]/115837257 [IL12B] and 100579397 [MHC2] group (100579397 [MHC2], 100581510 [MHC2], 100584042 [MHC2], 100601771 [MHC2], 100602317 [MHC2], 100602659 [MHC2], 100602736 [MHC2], 100602990 [MHC2], 100603340 [MHC2], 100603684 [MHC2], 100606472 [MHC2], 100606816 [MHC2], 100607501 [MHC2], 100607843 [MHC2]).
  N-Acylsphingosine inhibits PRKCB.
  N-Acylsphingosine indirectly inhibits MAPK3/MAPK1.
  PRKCB activates the complex of NCF2 + NCF4 + NCF1.
  PRKCB activates MAPK3/MAPK1 by phosphorylation.
  The complex of NCF2 + NCF4 + NCF1 dissociates from the complex of CYBB + 100595279 [CYBA].
  IFNG binds the complex of IFNGR1 + IFNGR2.
  The complex of IFNGR1 + IFNGR2 binds JAK1/JAK2.
  The complex of IFNGR1 + IFNGR2 indirectly induces expression of MARCKSL1.

## Genes
  NFKB1 (100581655): nuclear factor NF-kappa-B p105 subunit isoform X1 [K02580]
  NFKBIB (100592560): NF-kappa-B inhibitor beta [K02581]
  TNF (100583968): tumor necrosis factor [K03156]
  TRAF6 (100595327): TNF receptor-associated factor 6 isoform X1 [K03175; EC 2.3.2.27]
  EEF1A1 (100583632): elongation factor 1-alpha 1 isoform X2 [K03231]
  100586670: putative elongation factor 1-alpha-like 3 [K03231]
  EEF1A2 (100588694): elongation factor 1-alpha 2 [K03231]
  105740746: LOW QUALITY PROTEIN: putative elongation factor 1-alpha-like 3 [K03231]
  C3 (100598784): complement C3 [K03990]
  CR1 (100587880): LOW QUALITY PROTEIN: complement receptor type 1 [K04011]
  MAPK3 (100584480): mitogen-activated protein kinase 3 [K04371; EC 2.7.11.24]
  MAPK1 (100600574): mitogen-activated protein kinase 1 [K04371; EC 2.7.11.24]
  ELK1 (100596002): ETS domain-containing protein Elk-1 [K04375]
  FOS (100585899): proto-oncogene c-Fos [K04379]
  IL1A (100587009): interleukin-1 alpha [K04383]
  TAB1 (100587157): TGF-beta-activated kinase 1 and MAP3K7-binding protein 1 [K04403]
  TAB2 (100597932): TGF-beta-activated kinase 1 and MAP3K7-binding protein 2 [K04404]
  MAP3K7 (100596471): mitogen-activated protein kinase kinase kinase 7 isoform X1 [K04427; EC 2.7.11.25]
  MAPK11 (100580599): mitogen-activated protein kinase 11 isoform X5 [K04441; EC 2.7.11.24]
  MAPK13 (100595369): mitogen-activated protein kinase 13 isoform X2 [K04441; EC 2.7.11.24]
  MAPK14 (100600225): mitogen-activated protein kinase 14 isoform X1 [K04441; EC 2.7.11.24]
  JAK2 (100588880): tyrosine-protein kinase JAK2 isoform X1 [K04447; EC 2.7.10.2]
  JUN (100586501): transcription factor AP-1 [K04448]
  IL1B (100587357): interleukin-1 beta [K04519]
  IFNG (100583022): interferon gamma [K04687]
  MYD88 (100598173): myeloid differentiation primary response protein MyD88 isoform X2 [K04729]
  IRAK1 (100588136): interleukin-1 receptor-associated kinase 1 isoform X1 [K04730; EC 2.7.11.1]
  IRAK4 (100602648): interleukin-1 receptor-associated kinase 4 isoform X2 [K04733; EC 2.7.11.1]
  NFKBIA (100599351): NF-kappa-B inhibitor alpha [K04734]
  RELA (100588439): transcription factor p65 [K04735]
  IFNGR1 (100598615): interferon gamma receptor 1 isoform X1 [K05132]
  IFNGR2 (105738709): interferon gamma receptor 2 [K05133]
  IL12A (100603245): interleukin-12 subunit alpha isoform X1 [K05406]
  100579267: interleukin-12 subunit beta [K05425]
  115837257: interleukin-12 subunit beta-like [K05425]
  IL4 (100597165): interleukin 4 [K05430]
  IL10 (100580426): interleukin-10 [K05443]
  PTPN6 (100599057): tyrosine-protein phosphatase non-receptor type 6 isoform X1 [K05697; EC 3.1.3.48]
  ITGB1 (100595108): integrin beta-1 [K05719]
  ITGAM (100603969): integrin alpha-M [K06461]
  101176357: LOW QUALITY PROTEIN: low affinity immunoglobulin gamma Fc region receptor III-A [K06463]
  ITGB2 (100600337): integrin beta-2 isoform X1 [K06464]
  FCGR2A (101176530): low affinity immunoglobulin gamma Fc region receptor II-a [K06472]
  ITGA4 (100602993): integrin alpha-4 isoform X1 [K06483]
  FCGR1A (100591598): high affinity immunoglobulin gamma Fc receptor I isoform X1 [K06498]
  100579397: HLA class II histocompatibility antigen, DP alpha 1 chain isoform X1 [K06752]
  100581510: LOW QUALITY PROTEIN: HLA class II histocompatibility antigen, DRB1-3 chain-like [K06752]
  100584042: HLA class II histocompatibility antigen, DRB1-1 beta chain-like [K06752]
  100601771: HLA class II histocompatibility antigen, DR alpha chain [K06752]
  100602317: HLA class II histocompatibility antigen, DQ beta 1 chain isoform X4 [K06752]
  100602659: HLA class II histocompatibility antigen, DQ alpha 2 chain [K06752]
  100602736: LOW QUALITY PROTEIN: HLA class II histocompatibility antigen, DRB1-4 beta chain [K06752]
  100602990: HLA class II histocompatibility antigen, DQ alpha 1 chain [K06752]
  100603340: HLA class II histocompatibility antigen, DQ beta 2 chain isoform X4 [K06752]
  100603684: HLA class II histocompatibility antigen, DO beta chain [K06752]
  100606472: HLA class II histocompatibility antigen, DM alpha chain isoform X1 [K06752]
  100606816: HLA class II histocompatibility antigen, DM beta chain [K06752]
  100607501: HLA class II histocompatibility antigen, DO alpha chain [K06752]
  100607843: HLA class II histocompatibility antigen, DP beta 1 chain [K06752]
  100592223: immunoglobulin heavy chain [K06856]
  100595279: cytochrome b-245 light chain [K08009]
  NCF2 (100580270): neutrophil cytosol factor 2 [K08010]
  NCF1 (100580160): neutrophil cytosol factor 1 [K08011]
  NCF4 (100580049): neutrophil cytosolic factor 4 [K08012]
  TLR2 (100604724): toll-like receptor 2 [K10159]
  TLR4 (100601154): toll-like receptor 4 isoform X1 [K10160]
  JAK1 (100588162): tyrosine-protein kinase JAK1 isoform X1 [K11217; EC 2.7.10.2]
  STAT1 (100596344): signal transducer and activator of transcription 1-alpha/beta [K11220]
  PTGS2 (100591090): prostaglandin G/H synthase 2 [K11987; EC 1.14.99.1]
  NOS2 (100589003): nitric oxide synthase, inducible [K13241; EC 1.14.13.39]
  TGFB1 (100581386): transforming growth factor beta-1 proprotein isoform X2 [K13375]
  TGFB2 (100596183): transforming growth factor beta-2 proprotein isoform X1 [K13376]
  TGFB3 (100591391): transforming growth factor beta-3 proprotein [K13377]
  MARCKSL1 (115837534): MARCKS-related protein [K13536]
  PRKCB (100590939): protein kinase C beta type isoform X2 [K19662; EC 2.7.11.13]
  CYBB (100605123): cytochrome b-245 heavy chain [K21421; EC 1.-.-.-]
